Cell cycle

Organism: Leersia perrieri
Source: Plant Reactome R-LPE-9640670; GO: cell cycle (GO:0007049)

Inferred computationally, by protein orthology, from the curated rice pathway; names of forms and residue numbers follow that pathway's proteins.

Part of: Cellular processes
Sub-pathways:
- Mitosis

Members (sub-pathways included) (60): FEN1, LPERR01G06240, LPERR01G08910, LPERR01G09230, LPERR01G15320, LPERR01G16320, LPERR01G22650, LPERR01G32400, LPERR01G33130, LPERR02G01590, LPERR02G15580, LPERR02G27470, LPERR02G28260, LPERR02G30050, LPERR03G02090, LPERR03G02710, LPERR03G07550, LPERR03G12720, LPERR03G16990, LPERR03G17320, LPERR03G27960, LPERR03G29350, LPERR03G31310, LPERR04G00320, LPERR04G02250, LPERR04G18050, LPERR04G19040, LPERR05G02670, LPERR05G06790, LPERR05G14790, LPERR06G05260, LPERR06G21410, LPERR07G09480, LPERR07G20040, LPERR08G07730, LPERR08G13060, LPERR08G14480, LPERR08G15130, LPERR08G18680, LPERR09G00780, LPERR09G06050, LPERR09G09600, LPERR09G11270, LPERR09G13790, LPERR10G06540, LPERR10G08170, LPERR10G09480, LPERR10G10480, LPERR10G10530, LPERR11G04730, LPERR11G04740, LPERR11G05040, LPERR11G10870, LPERR11G12370, LPERR11G14130, LPERR11G16070, LPERR12G03370, LPERR12G04250, LPERR12G06380, MCM7